Peptidoglycan recycling in Rickettsiella grylli

Class: Cell wall biogenesis. Proteins placed by automatic annotation (unreviewed entries).

Member: anhydro-N-acetylmuramic acid kinase (EC 2.7.1.170). Genes: anmK (RICGR_0909, A8PN57)
  1,6-anhydro-N-acetyl-beta-muramate + ATP + H2O = N-acetyl-D-muramate 6-phosphate + ADP + H(+) [RHEA:24952]
Member: UDP-N-acetylmuramate L-alanyl-gamma-D-glutamyl-meso-2,6-diaminoheptanedioate ligase (EC 6.3.2.45). Genes: mpl (RICGR_1276, A8PPE1)
  UDP-N-acetyl-alpha-D-muramate + L-alanyl-gamma-D-glutamyl-meso-2,6-diaminopimelate + ATP = UDP-N-acetyl-alpha-D-muramoyl-L-alanyl-gamma-D-glutamyl-meso-2,6-diaminopimelate + ADP + phosphate + H(+) [RHEA:29563]
